Organism: Zea mays
Source: MapMan bin assignment (PLAZA 5.0)

Genes assigned to this bin (4):
LOC103631568, LOC542240, LOC542241, Zm00001eb220320

MapMan bin: RNA biosynthesis > RNA polymerase III-dependent transcription > TATA-box-binding protein (TBP)
Identifier: 15.4.1
Parent bin: RNA biosynthesis > RNA polymerase III-dependent transcription
